A KEGG organism pathway
Organism: Chlorobaculum parvum (Prokaryotes > Bacteria > Chlorobiota > Chlorobaculum)
Derived from the reference map by orthology, which does not show that the pathway is active here.

Reaction sequence 1
(1) D-Glyceraldehyde 3-phosphate + Pyruvate <=> 1-Deoxy-D-xylulose 5-phosphate. Pyruvate + D-Glyceraldehyde 3-phosphate <=> 1-Deoxy-D-xylulose 5-phosphate + CO2 (R05636, EC 2.2.1.7). Catalysed by 1-deoxy-D-xylulose-5-phosphate synthase: Cpar_1696.
(2) 1-Deoxy-D-xylulose 5-phosphate => 2-C-Methyl-D-erythritol 4-phosphate. 2-C-Methyl-D-erythritol 4-phosphate + NADP+ <=> 1-Deoxy-D-xylulose 5-phosphate + NADPH + H+ (R05688, EC 1.1.1.267). Catalysed by 1-deoxy-D-xylulose-5-phosphate reductoisomerase: Cpar_0071.
(3) 2-C-Methyl-D-erythritol 4-phosphate => 4-(Cytidine 5'-diphospho)-2-C-methyl-D-erythritol. 2-C-Methyl-D-erythritol 4-phosphate + CTP <=> 4-(Cytidine 5'-diphospho)-2-C-methyl-D-erythritol + Diphosphate (R05633, EC 2.7.7.60). Catalysed by 2-C-methyl-D-erythritol 4-phosphate cytidylyltransferase: Cpar_1335.
(4) 4-(Cytidine 5'-diphospho)-2-C-methyl-D-erythritol => 2-Phospho-4-(cytidine 5'-diphospho)-2-C-methyl-D-erythritol. 4-(Cytidine 5'-diphospho)-2-C-methyl-D-erythritol + ATP <=> 2-Phospho-4-(cytidine 5'-diphospho)-2-C-methyl-D-erythritol + ADP (R05634, EC 2.7.1.148). Catalysed by 4-diphosphocytidyl-2-C-methyl-D-erythritol kinase: Cpar_1582.
(5) 2-Phospho-4-(cytidine 5'-diphospho)-2-C-methyl-D-erythritol => 2-C-Methyl-D-erythritol 2,4-cyclodiphosphate. 2-Phospho-4-(cytidine 5'-diphospho)-2-C-methyl-D-erythritol <=> 2-C-Methyl-D-erythritol 2,4-cyclodiphosphate + CMP (R05637, EC 4.6.1.12). Catalysed by 2-C-methyl-D-erythritol 2,4-cyclodiphosphate synthase: Cpar_1528.
(6) 2-C-Methyl-D-erythritol 2,4-cyclodiphosphate => 1-Hydroxy-2-methyl-2-butenyl 4-diphosphate. 2-C-Methyl-D-erythritol 2,4-cyclodiphosphate + 2 Reduced ferredoxin <=> 1-Hydroxy-2-methyl-2-butenyl 4-diphosphate + H2O + 2 Oxidized ferredoxin (R08689, EC 1.17.7.1). Catalysed by (E)-4-hydroxy-3-methylbut-2-enyl-diphosphate synthase: Cpar_1891. Alternatively: 1-Hydroxy-2-methyl-2-butenyl 4-diphosphate + H2O + Oxidized flavodoxin <=> 2-C-Methyl-D-erythritol 2,4-cyclodiphosphate + Reduced flavodoxin (R10859, EC 1.17.7.3). Catalysed by (E)-4-hydroxy-3-methylbut-2-enyl-diphosphate synthase: Cpar_1891.
(7) 1-Hydroxy-2-methyl-2-butenyl 4-diphosphate => Isopentenyl diphosphate. 1-Hydroxy-2-methyl-2-butenyl 4-diphosphate + 2 Reduced ferredoxin + 2 H+ <=> Isopentenyl diphosphate + 2 Oxidized ferredoxin + H2O (R05884, EC 1.17.7.4). Catalysed by 4-hydroxy-3-methylbut-2-en-1-yl diphosphate reductase: Cpar_1751.
(8) Isopentenyl diphosphate <=> Dimethylallyl diphosphate (R01123, EC 5.3.3.2). Catalysed by isopentenyl-diphosphate Delta-isomerase: Cpar_1777.

Reaction sequence 2
(1) Dimethylallyl diphosphate + Isopentenyl diphosphate => Geranyl diphosphate. Dimethylallyl diphosphate + Isopentenyl diphosphate <=> Diphosphate + Geranyl diphosphate (R01658, EC 2.5.1.1). Catalysed by geranylgeranyl diphosphate synthase, type II: Cpar_1778.
(2) Geranyl diphosphate + Isopentenyl diphosphate => trans,trans-Farnesyl diphosphate. Geranyl diphosphate + Isopentenyl diphosphate <=> Diphosphate + trans,trans-Farnesyl diphosphate (R02003, EC 2.5.1.10). Catalysed by geranylgeranyl diphosphate synthase, type II: Cpar_1778.
(3) trans,trans-Farnesyl diphosphate + Isopentenyl diphosphate => Geranylgeranyl diphosphate. trans,trans-Farnesyl diphosphate + Isopentenyl diphosphate <=> Diphosphate + Geranylgeranyl diphosphate (R02061, EC 2.5.1.29). Catalysed by geranylgeranyl diphosphate synthase, type II: Cpar_1778.

Further reactions
1-Hydroxy-2-methyl-2-butenyl 4-diphosphate => Dimethylallyl diphosphate. Dimethylallyl diphosphate + 2 Oxidized ferredoxin + H2O <=> 1-Hydroxy-2-methyl-2-butenyl 4-diphosphate + 2 Reduced ferredoxin + 2 H+ (R08210, EC 1.17.7.4). Catalysed by 4-hydroxy-3-methylbut-2-en-1-yl diphosphate reductase: Cpar_1751.
trans,trans-Farnesyl diphosphate => di-trans,poly-cis-Undecaprenyl diphosphate. trans,trans-Farnesyl diphosphate + 8 Isopentenyl diphosphate <=> di-trans,poly-cis-Undecaprenyl diphosphate + 8 Diphosphate (R06447, EC 2.5.1.31). Catalysed by undecaprenyl diphosphate synthase: Cpar_1767.
trans,trans-Farnesyl diphosphate => all-trans-Octaprenyl diphosphate. trans,trans-Farnesyl diphosphate + 5 Isopentenyl diphosphate <=> all-trans-Octaprenyl diphosphate + 5 Diphosphate (R09248, EC 2.5.1.90). Catalysed by octaprenyl-diphosphate synthase: Cpar_1146.
S-Farnesyl protein => Protein C-terminal S-farnesyl-L-cysteine. S-Farnesyl protein + H2O <=> Protein C-terminal S-farnesyl-L-cysteine + Peptide (R09845, EC 3.4.24.84). Catalysed by STE24 endopeptidase: Cpar_1600.
Geranylgeranyl diphosphate => Phytyl diphosphate. Geranylgeranyl diphosphate + 3 H+ + 3 NADPH <=> Phytyl diphosphate + 3 NADP+ (R02063, EC 1.3.1.83). Catalysed by geranylgeranyl diphosphate/geranylgeranyl-bacteriochlorophyllide a reductase: Cpar_0021.

Compounds on the reference map, across all species
Pyruvate; Acetyl-CoA; D-Glyceraldehyde 3-phosphate; Isopentenyl diphosphate; Dimethylallyl diphosphate; Acetoacetyl-CoA; Geranyl diphosphate; Geranylgeranyl diphosphate; (S)-3-Hydroxy-3-methylglutaryl-CoA; (R)-Mevalonate; trans,trans-Farnesyl diphosphate; (R)-5-Phosphomevalonate; (2E,6E)-Farnesol; (R)-5-Diphosphomevalonate; all-trans-Hexaprenyl diphosphate; cis-1,4-Polyisoprene; 2-trans,6-trans-Farnesal; all-trans-Nonaprenyl diphosphate; all-trans-Octaprenyl diphosphate; all-trans-Heptaprenyl diphosphate; Protein C-terminal S-farnesyl-L-cysteine; di-trans,poly-cis-Undecaprenyl diphosphate; Protein C-terminal S-farnesyl-L-cysteine methyl ester; Phytyl diphosphate; ditrans,polycis-Polyprenyl diphosphate; Polyprenol; 2-C-Methyl-D-erythritol 4-phosphate; 4-(Cytidine 5'-diphospho)-2-C-methyl-D-erythritol; 2-Phospho-4-(cytidine 5'-diphospho)-2-C-methyl-D-erythritol; 1-Deoxy-D-xylulose 5-phosphate; 2-C-Methyl-D-erythritol 2,4-cyclodiphosphate; 1-Hydroxy-2-methyl-2-butenyl 4-diphosphate; Isoprene; 2-cis,6-trans-Farnesyl diphosphate; all-trans-Decaprenyl diphosphate; trans,octacis-Decaprenyl diphosphate; Farnesylcysteine; 2-cis,6-cis-Farnesyl diphosphate; tritrans,heptacis-Undecaprenyl diphosphate; trans,polycis-Polyprenyl diphosphate; S-Farnesyl protein; trans,trans-Farnesyl phosphate; Isopentenyl phosphate; (R)-Mevalonate 3-phosphate; (R)-Mevalonate 3,5-bisphosphate; trans-Anhydromevalonate 5-phosphate

This pathway is Terpenoid backbone biosynthesis - Chlorobaculum parvum.
KEGG pathway cpc00900
Class: Metabolism > Metabolism of terpenoids and polyketides

Terpenoids, also known as isoprenoids, are a large class of natural products consisting of isoprene (C5) units. There are two biosynthetic pathways, the mevalonate pathway and the non-mevalonate pathway or the MEP/DOXP pathway, for the terpenoid building blocks: isopentenyl diphosphate (IPP) and dimethylallyl diphosphate (DMAPP). The action of prenyltransferases then generates higher-order building blocks: geranyl diphosphate (GPP), farsenyl diphosphate (FPP), and geranylgeranyl diphosphate (GGPP), which are the precursors of monoterpenoids (C10), sesquiterpenoids (C15), and diterpenoids (C20), respectively. Condensation of these building blocks gives rise to the precursors of sterols (C30) and carotenoids (C40). The MEP/DOXP pathway is absent in higher animals and fungi, but in green plants the MEP/DOXP and mevalonate pathways co-exist in separate cellular compartments. The MEP/DOXP pathway, operating in the plastids, is responsible for the formation of essential oil monoterpenes and linalyl acetate, some sesquiterpenes, diterpenes, and carotenoids and phytol. The mevalonate pathway, operating in the cytosol, gives rise to triterpenes, sterols, and most sesquiterpenes.

Modules complete in this genome
C10-C20 isoprenoid biosynthesis, bacteria (M00364)
C5 isoprenoid biosynthesis, non-mevalonate pathway (M00096)

Related pathways
Glycolysis / Gluconeogenesis; Ubiquinone and other terpenoid-quinone biosynthesis; Cysteine and methionine metabolism; Carotenoid biosynthesis
